L-proline degradation into L-glutamate in Eudyptes filholi

Class: Amino-acid degradation. Proteins placed by automatic annotation (unreviewed entries).

Sub-pathway: L-glutamate from L-proline
Step 2 of 2: L-glutamate gamma-semialdehyde dehydrogenase (EC 1.2.1.88). Genes: ALDH4A1 (FQV13_0011700, A0A8K0BWY4)
  L-glutamate 5-semialdehyde + NAD(+) + H2O = L-glutamate + NADH + 2 H(+) [RHEA:30235]
